LOC106293172 targets
Brassica oleracea, PlantRegMap

Product: NAC domain-containing protein 7-like
Method: promoter motif matches that lie in conserved elements or pass the FunTFBS conservation filter

Targets with a functional binding site (FunTFBS) (34):
LOC106293318 LOC106296864 LOC106297751 LOC106298123 LOC106298158 LOC106299142 LOC106300066 LOC106300164 LOC106300165 LOC106301179 LOC106305130 LOC106305315 LOC106311758 LOC106312416 LOC106313065 LOC106314109 LOC106314715 LOC106315015 LOC106316439 LOC106318853 LOC106320410 LOC106320600 LOC106322578 LOC106324197 LOC106327287
LOC106328034 LOC106329806 LOC106330859 LOC106330886 LOC106331131 LOC106331686 LOC106331929 LOC106342821 LOC106345092

Targets with a motif in a conserved element (214):
LOC106298804 LOC106344018 LOC106315489 LOC106307067 TRNAA-CGC LOC106329308 LOC106310166 LOC106309465 LOC106325825 LOC106293176 LOC106342901 LOC106334567 LOC106316734 LOC106342168 LOC106292445 LOC106308302 LOC106307501 LOC106310689 LOC106329103 LOC106335065 LOC106302316 LOC106313285 LOC106307627 LOC106337097 TRNAK-CUU
LOC106324721 LOC106326965 LOC106304017 LOC106302166 LOC106307532 LOC106317472 LOC106336442 LOC106331504 LOC106300841 LOC106336016 LOC106308345 LOC106298523 LOC106320855 LOC106318054 LOC106325810 LOC106311314 LOC106333646 LOC106316628 LOC106309156 LOC106341491 TRNAG-GCC LOC106302373 orf159 LOC106303058 LOC106322832
LOC106307888 LOC106295560 LOC106342528 LOC106296038 LOC106292201 LOC106300491 LOC106311212 LOC106335585 LOC106303322 LOC106335143 LOC106315788 LOC106292966 LOC106344041 LOC106327163 LOC106301178 LOC106332891 LOC106324486 LOC106296046 LOC106333655 LOC106297834 LOC106298330 LOC106313957 LOC106312036 LOC106342860 LOC106295568
LOC106294523 LOC106337006 LOC106312026 LOC106316242 LOC106299839 LOC106298873 LOC106341901 LOC106314900 LOC106322124 LOC106305201 LOC106327785 LOC106307439 LOC106310995 LOC106296094 LOC106326499 LOC106297726 LOC106328467 LOC106337103 LOC106303583 LOC106324434 LOC106319882 LOC106320447 LOC106338482 LOC106332849 LOC106336759
LOC106319248 LOC106340534 LOC106316611 LOC106343618 TRNAL-AAG LOC106328909 LOC106293459 LOC106298956 LOC106311498 LOC106331964 LOC106312443 LOC106297608 TRNAE-CUC LOC106310735 LOC106299119 LOC106317035 LOC106313307 LOC106297604 LOC106326784 LOC106319511 LOC106343416 LOC106304166 LOC106318362 LOC106316301 LOC106327081
LOC106317841 LOC106318739 LOC106344372 LOC106343900 LOC106310161 LOC106341405 LOC106294936 LOC106306877 LOC106303305 LOC106315318 LOC106305499 LOC106327760 LOC106305599 LOC106309273 orf123 LOC106330189 LOC106324656 LOC106344569 LOC106336131 LOC106317342 LOC106336458 LOC106318592 LOC106339933 LOC106317445 LOC106317231
LOC106307196 LOC106340292 LOC106342357 LOC106327033 LOC106317832 LOC106340338 LOC106327957 LOC106334421 LOC106312769 LOC106315192 LOC106344666 LOC106312724 LOC106327247 LOC106305929 LOC106324701 LOC106307967 LOC106329221 LOC106337735 LOC106335404 LOC106300878 LOC106305681 LOC106313344 LOC106336017 LOC106344062 LOC106344427
LOC106306737 LOC106318575 LOC106320825 LOC106297426 LOC106315009 LOC106317559 LOC106326420 LOC106312435 LOC106342573 LOC106325792 LOC106317031 LOC106325791 LOC106312022 LOC106304199 LOC106314191 LOC106306954 LOC106293283 LOC106304538 LOC106327654 LOC106301290 LOC106323909 LOC106327080 LOC106294848 LOC106299094 LOC106318806
LOC106307094 LOC106295112 LOC106342520 LOC106315702 LOC106322491 LOC106310140 LOC106325678 LOC106306480 LOC106335455 LOC106303399 LOC106324683 LOC106343191 LOC106317750 LOC106313102
